A KEGG organism pathway
Organism: Collimonas fungivorans (Prokaryotes > Bacteria > Betaproteobacteria > Collimonas)
The steps and any description are KEGG's general ones. This genome's genes are matched to them by orthology.

[Reactions]
  2-Hydroxy-2,4-pentadienoate => 4-Hydroxy-2-oxopentanoate. 2-Hydroxy-2,4-pentadienoate + H2O <=> 4-Hydroxy-2-oxopentanoate (R02601, EC 4.2.1.80). Catalysed by 2-keto-4-pentenoate hydratase: CFU_0048, mhpD (CFU_0712).
  2-Hydroxy-5-methyl-cis,cis-muconate <=> 2-Oxo-5-methyl-cis-muconate (R05389, EC 5.3.2.6). Catalysed by 4-oxalocrotonate tautomerase: CFU_3189, CFU_4133, small molecule metabolism (CFU_3452), dmpI (CFU_0092).

This pathway is Xylene degradation - Collimonas fungivorans.
KEGG pathway cfu00622
Class: Metabolism > Xenobiotics biodegradation and metabolism
